Organism: Jiella pacifica. Proteins placed by automatic annotation (unreviewed entries).

Member: aldose 1-epimerase (EC 5.1.3.3). Genes: GTK09_15425 (A0A6N9T6I3)
  alpha-D-glucose = beta-D-glucose [RHEA:10264]

Pathway: hexose metabolism (carbohydrate metabolism) in Jiella pacifica.
